Pathway: Glyoxylate and dicarboxylate metabolism - Myxococcus faecalis
KEGG pathway mfae00630
Organism: Myxococcus faecalis (Prokaryotes > Bacteria > Myxococcota > Myxococcus)
Projected from a reference pathway through KEGG orthologs, so not all of it need apply to this organism.
Only part of this genome's gene assignments is listed here.
Class: Metabolism > Carbohydrate metabolism

Glyoxylate cycle (module M00012, complete in this genome):
(1) Acetyl-CoA + Oxaloacetate <=> Citrate. Citrate + CoA <=> Acetyl-CoA + H2O + Oxaloacetate (R00351, EC 2.3.3.1). Catalysed by citrate synthase: VZP55_30720.
(2) Citrate <=> cis-Aconitate. Citrate <=> cis-Aconitate + H2O (R01325, EC 4.2.1.3). Catalysed by aconitate hydratase A / 2-methylisocitrate dehydratase: acnA (VZP55_03415).
(3) cis-Aconitate <=> Isocitrate. Isocitrate <=> cis-Aconitate + H2O (R01900, EC 4.2.1.3). Catalysed by aconitate hydratase A / 2-methylisocitrate dehydratase: acnA.
(4) Isocitrate => Glyoxylate. Isocitrate <=> Succinate + Glyoxylate (R00479, EC 4.1.3.1). Catalysed by isocitrate/methylisocitrate lyase: aceA (VZP55_17105).
(5) Acetyl-CoA + Glyoxylate <=> (S)-Malate. (S)-Malate + CoA <=> Acetyl-CoA + H2O + Glyoxylate (R00472, EC 2.3.3.9). Catalysed by malate synthase: aceB (VZP55_17110).
(6) (S)-Malate <=> Oxaloacetate. (S)-Malate + NAD+ <=> Oxaloacetate + NADH + H+ (R00342, EC 1.1.1.37). Catalysed by malate dehydrogenase: mdh (VZP55_30825).

Further reactions:
Glycine => L-Serine. 5,10-Methylenetetrahydrofolate + Glycine + H2O <=> Tetrahydrofolate + L-Serine (R00945, EC 2.1.2.1). Catalysed by glycine hydroxymethyltransferase: glyA (VZP55_25825).
Glycine => Ammonia. Glycine + Tetrahydrofolate + NAD+ <=> 5,10-Methylenetetrahydrofolate + Ammonia + CO2 + NADH + H+ (R01221, EC 1.4.1.27). Catalysed by glycine cleavage system P protein (glycine dehydrogenase): gcvP (VZP55_35475); dihydrolipoyl dehydrogenase: lpdA (VZP55_28700); glycine cleavage system T protein (aminomethyltransferase): gcvT (VZP55_35485); glycine cleavage system H protein: gcvH (VZP55_35480).
Formate <=> CO2. Formate + NAD+ <=> H+ + CO2 + NADH (R00519, EC 1.17.1.9). Catalysed by formate dehydrogenase major subunit: fdh (VZP55_32610); formate dehydrogenase iron-sulfur subunit: VZP55_32615.
L-Glutamate => L-Glutamine. ATP + L-Glutamate + Ammonia <=> ADP + Orthophosphate + L-Glutamine (R00253, EC 6.3.1.2). Catalysed by glutamine synthetase: VZP55_05880.

Modules complete in this genome:
Glyoxylate cycle (M00012)
Glycine cleavage system (M00621)
